Organism: Proteiniclasticum ruminis. Proteins placed by automatic annotation (unreviewed entries).

Sub-pathway: L-ornithine and urea from L-arginine
Step 1 of 1: arginase (EC 3.5.3.1). Genes: SAMN04488695_101755 (A0A1I4YSN5)
  L-arginine + H2O = urea + L-ornithine [RHEA:20569]

Pathway: urea cycle (nitrogen metabolism) in Proteiniclasticum ruminis.
